MapMan bin: Cell cycle organisation > mitosis and meiosis > meiotic recombination > meiotic crossover > class II interference-insensitive crossover pathway > MUS81-dependent pathway > MUS81-EME1 Holliday junction cleavage heterodimer > component MUS81
Species: Miscanthus sinensis
Database: MapMan bin assignment (PLAZA 5.0)
Identifier: 13.3.5.5.2.1.1.1
Parent bin: Cell cycle organisation > mitosis and meiosis > meiotic recombination > meiotic crossover > class II interference-insensitive crossover pathway > MUS81-dependent pathway > MUS81-EME1 Holliday junction cleavage heterodimer

Genes assigned to this bin (4):
Misin05G394500 Misin05G394600 Misin06G404300 Misin06G404400
